Organism: Oryza barthii

Inferred computationally, by protein orthology, from the curated rice pathway; names of forms and residue numbers follow that pathway's proteins.

Steps in order:

(1) Allene-oxide cyclase
Reaction: 12,13(S)-epoxylinolenate -> 12-oxo-cis-10,15-phytodienoate
Compartment: cytosol
Enzyme or catalyst: Homologues of allene oxide cyclase 4 (LOC_OS03G32314.1), allene-oxide cyclase activity (EC 5.3.99.6)
Where:
  12,13(S)-epoxylinolenate = (9Z,13S,15Z)-12,13-epoxyoctadeca-9,11,15-trienoic acid
  12-oxo-cis-10,15-phytodienoate = (15Z)-12-oxophyto-10,15-dienoic acid
  Homologues of allene oxide cyclase 4 (LOC_OS03G32314.1) = any of OBART03G22610, OBART03G22600
Followed by: step 2

(2) 12-oxophytodienoate reductase
Reaction: NADPH + 12-oxo-cis-10,15-phytodienoate + H+ -> NADP+ + 3-oxo-2-(cis-2'-pentenyl)-cyclopentane-1-octanoate
Compartment: cytosol
Enzyme or catalyst: OBART08G17240, 12-oxophytodienoate reductase activity (EC 1.3.1.42)
Where:
  3-oxo-2-(cis-2'-pentenyl)-cyclopentane-1-octanoate = 8-[(1R,2R)-3-oxo-2-{(Z)-pent-2-en-1-yl}cyclopentyl]octanoic acid

(3) a phosphatidylcholine+H2O->a 1-acyl-2-lyso-glycerophosphocholine+linolenate
Reaction: PC + H2O -> 1-acylglycerophosphocholine + ALA
Compartment: cytosol
Enzyme or catalyst: phospholipase, A2-type glycerophospholipase activity (EC 3.1.1.4)
Where:
  PC = 1,2-diacyl-sn-glycero-3-phosphocholine
  ALA = alpha-linolenic acid
  phospholipase = any of OBART11G16570, OBART02G38360
Followed by: step 4

(4) O2+linolenate->13-HPOT
Reaction: ALA + O2 -> 13-HPOT
Compartment: cytosol
Enzyme or catalyst: Linoleate 13S-lipoxygenase., linoleate 13S-lipoxygenase activity (EC 1.13.11.12)
Where:
  13-HPOT = (9Z,11E,13S,15Z)-13-hydroperoxyoctadeca-9,11,15-trienoic acid
  Linoleate 13S-lipoxygenase. = any of OBART03G05840, OBART04G14140, OBART02G07210, OBART08G19980, OBART08G19970, OBART12G15690

Members (11): OBART02G07210, OBART02G38360, OBART03G05840, OBART03G22600, OBART03G22610, OBART04G14140, OBART08G17240, OBART08G19970, OBART08G19980, OBART11G16570, OBART12G15690

Pathway: Jasmonic acid biosynthesis
Plant Reactome R-OBA-1119332; GO: jasmonic acid biosynthetic process (GO:0009695)

Parent pathway: Hormone signaling, transport, and metabolism